A KEGG organism pathway
Organism: Enoplosus armatus (old wife) (Eukaryotes > Animals > Fishes > other Teleostei)
Projected from a reference pathway through KEGG orthologs, so not all of it need apply to this organism.
Only part of this genome's gene assignments is listed here.

Reactions
* Succinate + Quinone => Fumarate + Hydroquinone. Quinone + Succinate <=> Hydroquinone + Fumarate (R02164, EC 1.3.5.1). Catalysed by succinate dehydrogenase (ubiquinone) flavoprotein subunit: sdha (139289999); succinate dehydrogenase (ubiquinone) iron-sulfur subunit: sdhb (139282575), 139288987; succinate dehydrogenase (ubiquinone) cytochrome b560 subunit: sdhc (139296577); succinate dehydrogenase (ubiquinone) membrane anchor subunit: 139285236.
* Ubiquinone + NADH + H+ => Ubiquinol + NAD+. Ubiquinone + NADH + H+ + 4 H+ <=> Ubiquinol + NAD+ + 4 H+ (R11945, EC 7.1.1.2). Catalysed by NADH-ubiquinone oxidoreductase chain 1: ND1 (8382053); NADH-ubiquinone oxidoreductase chain 3: ND3 (8382042); NADH-ubiquinone oxidoreductase chain 4: ND4 (8382049); NADH-ubiquinone oxidoreductase chain 4L: ND4L (8382046); NADH-ubiquinone oxidoreductase chain 6: ND6 (8382050); NADH dehydrogenase (ubiquinone) Fe-S protein 2: ndufs2 (139305651); NADH dehydrogenase (ubiquinone) Fe-S protein 3: ndufs3 (139286160); NADH dehydrogenase (ubiquinone) Fe-S protein 8: ndufs8b (139291378), ndufs8a (139299227); NADH dehydrogenase (ubiquinone) flavoprotein 1: 139290501, ndufv1 (139298808); NADH dehydrogenase (ubiquinone) flavoprotein 2: ndufv2 (139296299).
* Ubiquinone + Succinate <=> Ubiquinol + Fumarate (R13223, EC 1.3.5.1). Catalysed by succinate dehydrogenase (ubiquinone) flavoprotein subunit: sdha; succinate dehydrogenase (ubiquinone) iron-sulfur subunit: sdhb, 139288987.

Other genes on the map
* CYTB (8382052): ubiquinol-cytochrome c reductase cytochrome b subunit [K00412]
* cyc1 (139282588): ubiquinol-cytochrome c reductase cytochrome c1 subunit [K00413]
* uqcrc1 (139282531): ubiquinol-cytochrome c reductase core subunit 1 [K00414]
* uqcrc2a (139300025): ubiquinol-cytochrome c reductase core subunit 2 [K00415]
* uqcrc2b (139303062): ubiquinol-cytochrome c reductase core subunit 2 [K00415]
* uqcrh (139287875): ubiquinol-cytochrome c reductase subunit 6 [K00416]
* 139296532: ubiquinol-cytochrome c reductase subunit 6 [K00416]
* uqcrq (139291492): ubiquinol-cytochrome c reductase subunit 8 [K00418]
* uqcr10 (139301516): ubiquinol-cytochrome c reductase subunit 9 [K00419]
* 139288056: ubiquinol-cytochrome c reductase subunit 10 [K00420]
* uqcr11 (139296759): ubiquinol-cytochrome c reductase subunit 10 [K00420]
* 139289820: H+/K+-exchanging ATPase subunit alpha [K01542; EC 7.2.2.19]
* 139288967: H+/K+-exchanging ATPase subunit beta [K01543; EC 7.2.2.19]
* ATP8 (8382044): F-type H+-transporting ATPase subunit 8 [K02125]
* ATP6 (8382045): F-type H+-transporting ATPase subunit a [K02126]
* atp5pb (139288934): F-type H+-transporting ATPase subunit b [K02127]
* atp5mc3a (139291999): F-type H+-transporting ATPase subunit c [K02128]
* 139294152: F-type H+-transporting ATPase subunit c [K02128]
* atp5mc1 (139299644): F-type H+-transporting ATPase subunit c [K02128]
* atp5meb (139284306): F-type H+-transporting ATPase subunit e [K02129]
* atp5mea (139301782): F-type H+-transporting ATPase subunit e [K02129]
* atp5mf (139299803): F-type H+-transporting ATPase subunit f [K02130]
* 139284008: F-type H+-transporting ATPase subunit alpha [K02132]
* atp5f1a (139301297): F-type H+-transporting ATPase subunit alpha [K02132]
* atp5f1d (139287843): F-type H+-transporting ATPase subunit delta [K02134]
* atp5f1e (139289266): F-type H+-transporting ATPase subunit epsilon [K02135]
* atp5f1c (139304899): F-type H+-transporting ATPase subunit gamma [K02136]
* atp5po (139291250): F-type H+-transporting ATPase subunit O [K02137]
* 139297765: F-type H+-transporting ATPase subunit d [K02138]
* atp5pd (139300242): F-type H+-transporting ATPase subunit d [K02138]
* atp5mg (139295379): F-type H+-transporting ATPase subunit g [K02140]
* 139296782: F-type H+-transporting ATPase subunit g [K02140]
* atp6v1h (139296483): V-type H+-transporting ATPase subunit H [K02144]
* 139294868: V-type H+-transporting ATPase subunit A [K02145; EC 7.1.2.2]
* atp6v1ab (139303985): V-type H+-transporting ATPase subunit A [K02145; EC 7.1.2.2]
* 139302592: V-type H+-transporting ATPase subunit d [K02146]
* atp6v1b2a (139293919): V-type H+-transporting ATPase subunit B [K02147]
* atp6v1b2b (139300955): V-type H+-transporting ATPase subunit B [K02147]
* atp6v1c1a (139289996): V-type H+-transporting ATPase subunit C [K02148]
* atp6v1c2 (139297684): V-type H+-transporting ATPase subunit C [K02148]
* atp6v1c1b (139298879): V-type H+-transporting ATPase subunit C [K02148]
* atp6v1d (139302075): V-type H+-transporting ATPase subunit D [K02149]
* atp6v1e1a (139286176): V-type H+-transporting ATPase subunit E [K02150]
* atp6v1e1b (139304908): V-type H+-transporting ATPase subunit E [K02150]
* atp6v1f (139305155): V-type H+-transporting ATPase subunit F [K02151]
* atp6v1g1 (139301239): V-type H+-transporting ATPase subunit G [K02152]
* atp6v0e1 (139291337): V-type H+-transporting ATPase subunit e [K02153]
* atp6v0e2 (139300693): V-type H+-transporting ATPase subunit e [K02153]
* atp6v0a2b (139283708): V-type H+-transporting ATPase subunit a [K02154]
* tcirg1b (139291541): V-type H+-transporting ATPase subunit a [K02154]
* atp6v0a1a (139300808): V-type H+-transporting ATPase subunit a [K02154]
* atp6v0a2a (139301608): V-type H+-transporting ATPase subunit a [K02154]
* atp6v0a1b (139302876): V-type H+-transporting ATPase subunit a [K02154]
* atp6v0ca (139300011): V-type H+-transporting ATPase 16kDa proteolipid subunit [K02155]
* atp6v0cb (139303065): V-type H+-transporting ATPase 16kDa proteolipid subunit [K02155]
* COX1 (8382047): cytochrome c oxidase subunit 1 [K02256; EC 7.1.1.9]
* cox10 (139303411): heme o synthase [K02257; EC 2.5.1.141]
* cox11 (139303438): cytochrome c oxidase assembly protein subunit 11 [K02258]
* cox17 (139292753): cytochrome c oxidase assembly protein subunit 17 [K02260]
* COX3 (8382043): cytochrome c oxidase subunit 3 [K02262]
* cox4i1 (139283367): cytochrome c oxidase subunit 4 [K02263]
* cox4i2 (139288687): cytochrome c oxidase subunit 4 [K02263]
* 139294709: cytochrome c oxidase subunit 5B, mitochondrial-like [K02265]
* cox6a1 (139284163): cytochrome c oxidase subunit 6a [K02266]
* cox6a2 (139300129): cytochrome c oxidase subunit 6a [K02266]
* cox6b2 (139289933): cytochrome c oxidase subunit 6b [K02267]
* 139298952: cytochrome c oxidase subunit 6b [K02267]
* cox6b1 (139303239): cytochrome c oxidase subunit 6b [K02267]
* cox6c (139283154): cytochrome c oxidase subunit 6c [K02268]
* cox7a1 (139284850): cytochrome c oxidase subunit 7a [K02270]
* 139294173: cytochrome c oxidase subunit 7a [K02270]
* cox7a2a (139297619): cytochrome c oxidase subunit 7a [K02270]
* cox7a2b (139301837): cytochrome c oxidase subunit 7a [K02270]
* cox7a2l (139303339): cytochrome c oxidase subunit 7a [K02270]
* cox7b (139295551): cytochrome c oxidase subunit 7b [K02271]
* cox7c (139284512): cytochrome c oxidase subunit 7c [K02272]
* atp6v0b (139296390): V-type H+-transporting ATPase 21kDa proteolipid subunit [K03661]
* atp6ap1b (139289048): V-type H+-transporting ATPase S1 subunit [K03662]
* atp6ap1a (139289077): V-type H+-transporting ATPase S1 subunit [K03662]
* ndufs4 (139284375): NADH dehydrogenase (ubiquinone) Fe-S protein 4 [K03937]
* ndufs5 (139299092): NADH dehydrogenase (ubiquinone) Fe-S protein 5 [K03938]
* ndufs6 (139299153): NADH dehydrogenase (ubiquinone) Fe-S protein 6 [K03939]
* ndufa1 (139291465): NADH dehydrogenase (ubiquinone) 1 alpha subcomplex subunit 1 [K03945]
* ndufa2 (139295625): NADH dehydrogenase (ubiquinone) 1 alpha subcomplex subunit 2 [K03946]
* ndufa3 (139290300): NADH dehydrogenase (ubiquinone) 1 alpha subcomplex subunit 3 [K03947]
* ndufa5 (139304880): NADH dehydrogenase (ubiquinone) 1 alpha subcomplex subunit 5 [K03949]
* ndufa8 (139301393): NADH dehydrogenase (ubiquinone) 1 alpha subcomplex subunit 8 [K03952]
* ndufa9a (139286492): NADH dehydrogenase (ubiquinone) 1 alpha subcomplex subunit 9 [K03953]
* ndufa10 (139292290): NADH dehydrogenase (ubiquinone) 1 alpha subcomplex subunit 10 [K03954]
* ndufab1b (139300470): NADH dehydrogenase (ubiquinone) 1 alpha/beta subcomplex 1, acyl-carrier protein [K03955]
* 139302003: NADH dehydrogenase (ubiquinone) 1 beta subcomplex subunit 1 [K03957]
* ndufb2 (139305168): NADH dehydrogenase (ubiquinone) 1 beta subcomplex subunit 2 [K03958]
* ndufb3 (139296913): NADH dehydrogenase (ubiquinone) 1 beta subcomplex subunit 3 [K03959]
* ndufb5 (139287911): NADH dehydrogenase (ubiquinone) 1 beta subcomplex subunit 5 [K03961]
* ndufb7 (139295713): NADH dehydrogenase (ubiquinone) 1 beta subcomplex subunit 7 [K03963]
* ndufb8 (139303292): NADH dehydrogenase (ubiquinone) 1 beta subcomplex subunit 8 [K03964]
* ndufb9 (139299009): NADH dehydrogenase (ubiquinone) 1 beta subcomplex subunit 9 [K03965]
* ndufb10 (139300434): NADH dehydrogenase (ubiquinone) 1 beta subcomplex subunit 10 [K03966]
* ndufc1 (139291556): NADH dehydrogenase (ubiquinone) 1 subunit C1 [K03967]
* ndufc2 (139285557): NADH dehydrogenase (ubiquinone) 1 subunit C2 [K03968]
* ndufb11 (139289164): NADH dehydrogenase (ubiquinone) 1 beta subcomplex subunit 11 [K11351]
* ndufa12 (139305189): NADH dehydrogenase (ubiquinone) 1 alpha subcomplex subunit 12 [K11352]
* ndufa13 (139296528): NADH dehydrogenase (ubiquinone) 1 alpha subcomplex subunit 13 [K11353]

This pathway is Oxidative phosphorylation - Enoplosus armatus (old wife).
KEGG pathway earm00190
Class: Metabolism > Energy metabolism

Modules complete in this genome
* NADH dehydrogenase (ubiquinone) Fe-S protein/flavoprotein complex, mitochondria (M00143)
* Succinate dehydrogenase (ubiquinone) (M00148)
* Cytochrome bc1 complex respiratory unit (M00151)
* V-type ATPase, eukaryotes (M00160)
